Pathway: Biotin metabolism - Xenorhabdus nematophila ATCC 19061
KEGG pathway xne00780
Organism: Xenorhabdus nematophila ATCC 19061 (Prokaryotes > Bacteria > Enterobacteria > Xenorhabdus)
The steps and any description are KEGG's general ones. This genome's genes are matched to them by orthology.
Class: Metabolism > Metabolism of cofactors and vitamins

Pimeloyl-ACP biosynthesis, BioC-BioH pathway, malonyl-ACP => pimeloyl-ACP (module M00572, complete in this genome)
Step 1: Malonyl-[acyl-carrier protein] => Malonyl-[acp] methyl ester. S-Adenosyl-L-methionine + Malonyl-[acyl-carrier protein] <=> S-Adenosyl-L-homocysteine + Malonyl-[acp] methyl ester (R09543, EC 2.1.1.197). Catalysed by malonyl-CoA O-methyltransferase: bioC (XNC1_1443).
Step 2: Malonyl-[acp] methyl ester => 3-Ketoglutaryl-[acp] methyl ester. Malonyl-[acp] methyl ester + Malonyl-[acyl-carrier protein] <=> 3-Ketoglutaryl-[acp] methyl ester + CO2 + Acyl-carrier protein (R10115, EC 2.3.1.179, 2.3.1.41). Catalysed by 3-oxoacyl-[acyl-carrier-protein] synthase I: fabB (XNC1_3174); 3-oxoacyl-[acyl-carrier-protein] synthase II: fabF (XNC1_2733).
Step 3: 3-Ketoglutaryl-[acp] methyl ester => 3-Hydroxyglutaryl-[acp] methyl ester. 3-Ketoglutaryl-[acp] methyl ester + NADPH + H+ <=> 3-Hydroxyglutaryl-[acp] methyl ester + NADP+ (R10116, EC 1.1.1.100). Catalysed by 3-oxoacyl-[acyl-carrier protein] reductase: fabG (XNC1_1173), fabG (XNC1_2735), XNC1_3583.
Step 4: 3-Hydroxyglutaryl-[acp] methyl ester => Enoylglutaryl-[acp] methyl ester. 3-Hydroxyglutaryl-[acp] methyl ester <=> Enoylglutaryl-[acp] methyl ester + H2O (R10117, EC 4.2.1.59). Catalysed by 3-hydroxyacyl-[acyl-carrier-protein] dehydratase: fabZ (XNC1_3995).
Step 5: Enoylglutaryl-[acp] methyl ester => Glutaryl-[acp] methyl ester. Enoylglutaryl-[acp] methyl ester + NADPH + H+ <=> Glutaryl-[acp] methyl ester + NADP+ (R10118, EC 1.3.1.10). Catalysed by enoyl-[acyl-carrier protein] reductase I: fabI (XNC1_2629).
Step 6: Glutaryl-[acp] methyl ester => 3-Ketopimeloyl-[acp] methyl ester. Glutaryl-[acp] methyl ester + Malonyl-[acyl-carrier protein] <=> 3-Ketopimeloyl-[acp] methyl ester + CO2 + Acyl-carrier protein (R10119, EC 2.3.1.179, 2.3.1.41). Catalysed by 3-oxoacyl-[acyl-carrier-protein] synthase I: fabB; 3-oxoacyl-[acyl-carrier-protein] synthase II: fabF.
Step 7: 3-Ketopimeloyl-[acp] methyl ester => 3-Hydroxypimeloyl-[acp] methyl ester. 3-Ketopimeloyl-[acp] methyl ester + NADPH + H+ <=> 3-Hydroxypimeloyl-[acp] methyl ester + NADP+ (R10120, EC 1.1.1.100). Catalysed by 3-oxoacyl-[acyl-carrier protein] reductase: fabG, XNC1_3583.
Step 8: 3-Hydroxypimeloyl-[acp] methyl ester => Enoylpimeloyl-[acp] methyl ester. 3-Hydroxypimeloyl-[acp] methyl ester <=> Enoylpimeloyl-[acp] methyl ester + H2O (R10121, EC 4.2.1.59). Catalysed by 3-hydroxyacyl-[acyl-carrier-protein] dehydratase: fabZ.
Step 9: Enoylpimeloyl-[acp] methyl ester => Pimeloyl-[acyl-carrier protein] methyl ester. Enoylpimeloyl-[acp] methyl ester + NADPH + H+ <=> Pimeloyl-[acyl-carrier protein] methyl ester + NADP+ (R10122, EC 1.3.1.10). Catalysed by enoyl-[acyl-carrier protein] reductase I: fabI.
Step 10: Pimeloyl-[acyl-carrier protein] methyl ester => Pimeloyl-[acyl-carrier protein]. Pimeloyl-[acyl-carrier protein] methyl ester + H2O <=> Pimeloyl-[acyl-carrier protein] + Methanol (R09725, EC 3.1.1.85). Catalysed by pimeloyl-[acyl-carrier protein] methyl ester esterase: bioH (XNC1_4478).

Biotin biosynthesis, pimeloyl-ACP/CoA => biotin (module M00123, complete in this genome)
Step 1: Pimeloyl-[acyl-carrier protein] => 8-Amino-7-oxononanoate. Pimeloyl-[acyl-carrier protein] + L-Alanine <=> 8-Amino-7-oxononanoate + Acyl-carrier protein + CO2 (R10124, EC 2.3.1.47). Catalysed by 8-amino-7-oxononanoate synthase: bioF (XNC1_1442).
Step 2: New starting compound: Pimeloyl-CoA => 8-Amino-7-oxononanoate. Pimeloyl-CoA + L-Alanine <=> 8-Amino-7-oxononanoate + CoA + CO2 (R03210, EC 2.3.1.47). Catalysed by 8-amino-7-oxononanoate synthase: bioF.
Step 3: 8-Amino-7-oxononanoate => 7,8-Diaminononanoate. S-Adenosyl-L-methionine + 8-Amino-7-oxononanoate <=> S-Adenosyl-4-methylthio-2-oxobutanoate + 7,8-Diaminononanoate (R03231, EC 2.6.1.62). Catalysed by adenosylmethionine---8-amino-7-oxononanoate aminotransferase: bioA (XNC1_1440).
Step 4: 7,8-Diaminononanoate => Dethiobiotin. ATP + 7,8-Diaminononanoate + CO2 <=> ADP + Orthophosphate + Dethiobiotin (R03182, EC 6.3.3.3). Catalysed by dethiobiotin synthetase: bioD (XNC1_1444), ynfK (XNC1_2310).
Step 5: Dethiobiotin => Biotin. Dethiobiotin + Sulfur donor + 2 S-Adenosyl-L-methionine + 2 e- + 2 H+ <=> Biotin + 2 L-Methionine + 2 5'-Deoxyadenosine (R01078, EC 2.8.1.6). Catalysed by biotin synthase: bioB (XNC1_1441).

Further reactions
  8-Amino-7-(carboxyamino)nonanoate => Dethiobiotin. 8-Amino-7-(carboxyamino)nonanoate + ATP <=> Dethiobiotin + ADP + Orthophosphate (R12934, EC 6.3.3.3). Catalysed by dethiobiotin synthetase: bioD, ynfK.
  Biotin => Biotinyl-5'-AMP. ATP + Biotin <=> Diphosphate + Biotinyl-5'-AMP (R01074, EC 6.3.4.15). Catalysed by BirA family transcriptional regulator, biotin operon repressor / biotin---[acetyl-CoA-carboxylase] ligase: birA (XNC1_0288).
  Biotinyl-5'-AMP => Holo-[carboxylase]. Biotinyl-5'-AMP + Apo-[carboxylase] <=> AMP + Holo-[carboxylase] (R05145, EC 6.3.4.15). Catalysed by BirA family transcriptional regulator, biotin operon repressor / biotin---[acetyl-CoA-carboxylase] ligase: birA.

Modules complete in this genome
  Biotin biosynthesis, pimeloyl-ACP/CoA => biotin (M00123)
  Pimeloyl-ACP biosynthesis, BioC-BioH pathway, malonyl-ACP => pimeloyl-ACP (M00572)
